# Glycosylphosphatidylinositol (GPI)-anchor biosynthesis - Oncorhynchus nerka (sockeye salmon)
KEGG pathway one00563
Organism: Oncorhynchus nerka (sockeye salmon) (Eukaryotes > Animals > Fishes > other Teleostei)
The steps and any description are KEGG's general ones. This genome's genes are matched to them by orthology.
Class: Metabolism > Glycan biosynthesis and metabolism

Cell surface proteins can be attached to the cell membrane via the glycolipid structure called glycosylphosphatidylinositol (GPI) anchor. Hundreds of GPI-anchored proteins have been identified in many eukaryotes ranging from protozoa and fungi to mammals. All protein-linked GPI anchors share a common core structure, characterized by the substructure Man (a1-4) GlcN (a1-6) myo-inositol-1P-lipid. Biosynthesis of GPI anchors proceeds in three stages: (i) preassembly of a GPI precursor in the ER membrane, (ii) attachment of the GPI to the C-terminus of a newly synthesized protein in the lumen of the ER, and (iii) lipid remodeling and/or carbohydrate side-chain modifications in the ER and the Golgi. Defects of GPI anchor biosynthesis gene result in a genetic disorder, paroxysmal nocturnal hemoglobinuria.

GPI-anchor remodeling (module M00983, complete in this genome):
Step 1: C22970 => C22971. C22970 + H2O <=> C22971 + Hexadecanoic acid (R13398, EC 3.-.-.-). Catalysed by GPI inositol-deacylase: pgap1 (115107690).
Step 2: C22971 => C22963. C22971 + H2O <=> C22963 + Ethanolamine phosphate (R13399, EC 3.1.-.-). Catalysed by ethanolamine phosphate phosphodiesterase: mppe1 (115104871).
Step 3: C22963 => C22964. C22963 + H2O <=> C22964 + Unsaturated fatty acid (R13394, EC 3.1.1.-). Catalysed by post-GPI attachment to proteins factor 3: pgap3 (115106707).
Step 4: C22964 => C22965. C22964 + Stearoyl-CoA <=> C22965 + CoA (R13396, EC 2.3.1.-). Catalysed by post-GPI attachment to proteins factor 2: 115106829, 115141988.

GPI-anchor biosynthesis, core oligosaccharide (module M00065, partly present):
Step 1: 1-Phosphatidyl-D-myo-inositol => (GlcNAc)1 (Ino-P)1. UDP-N-acetyl-D-glucosamine + 1-Phosphatidyl-D-myo-inositol <=> UDP + G00143 (R05916, EC 2.4.1.198). Catalysed by phosphatidylinositol N-acetylglucosaminyltransferase subunit A: piga (115112761), 115125297; phosphatidylinositol N-acetylglucosaminyltransferase subunit H: pigh (115125418); phosphatidylinositol N-acetylglucosaminyltransferase subunit C: 115108745, pigc (115145485); phosphatidylinositol N-acetylglucosaminyltransferase subunit P: pigp (115105689); dolichol phosphate-mannose biosynthesis regulatory protein: dpm2 (115119414), 115147101; phosphatidylinositol N-acetylglucosaminyltransferase subunit Y: zgc:162634 (115134032).
Step 2: (GlcNAc)1 (Ino-P)1 => (GlcN)1 (Ino-P)1. G00143 + H2O <=> G00144 + Acetate (R05917, EC 3.5.1.89). Catalysed by N-acetylglucosaminylphosphatidylinositol deacetylase: pigl (115105528).
Step 3: (GlcN)1 (Ino-P)1 => (GlcN)1 (Ino(acyl)-P)1. G00144 + Palmitoyl-CoA <=> G00145 + CoA (R05918, EC 2.3.-.-). Catalysed by glucosaminylphosphatidylinositol acyltransferase: pigw (115136239).
Step 4: (GlcN)1 (Ino(acyl)-P)1 => (GlcN)1 (Ino(acyl)-P)1 (Man)1. Dolichyl phosphate D-mannose + G00145 <=> Dolichyl phosphate + G00146 (R05919, EC 2.4.1.-). Catalysed by GPI mannosyltransferase 1 subunit M: pigm (115130261); GPI mannosyltransferase 1 subunit X: pigx (115108399).
Step 5: (GlcN)1 (Ino(acyl)-P)1 (Man)1 <=> (GlcN)1 (Ino(acyl)-P)1 (Man)2. G00146 + Dolichyl phosphate D-mannose <=> G13128 + Dolichyl phosphate (R12350, EC 2.4.1.-). Catalysed by GPI mannosyltransferase 2: pigv (115107000).
Step 6: (GlcN)1 (Ino(acyl)-P)1 (Man)2 <=> (GlcN)1 (Ino(acyl)-P)1 (Man)2 (EtN)1 (P)1. G13128 + Phosphatidylethanolamine <=> G00148 + 1,2-Diacyl-sn-glycerol (R12351, EC 2.7.-.-). Catalysed by GPI ethanolamine phosphate transferase 1: pign (115120266).
Step 7: (GlcN)1 (Ino(acyl)-P)1 (Man)2 (EtN)1 (P)1 => (GlcN)1 (Ino(acyl)-P)1 (Man)3 (EtN)1 (P)1. Dolichyl phosphate D-mannose + G00148 <=> Dolichyl phosphate + G00149 (R05922, EC 2.4.1.-). Catalysed by GPI mannosyltransferase 3: pigb (115112289).
Step 8: (GlcN)1 (Ino(acyl)-P)1 (Man)3 (EtN)1 (P)1 => (GlcN)1 (Ino(acyl)-P)1 (Man)3 (EtN)2 (P)2. Phosphatidylethanolamine + G00149 <=> 1,2-Diacyl-sn-glycerol + G13044 (R08107, EC 2.7.-.-). Catalysed by GPI ethanolamine phosphate transferase 2/3 subunit F: 115106340, 115144564; GPI ethanolamine phosphate transferase 3 subunit O: pigo (115123836).
Step 9: (GlcN)1 (Ino(acyl)-P)1 (Man)3 (EtN)2 (P)2 => (GlcN)1 (Ino(acyl)-P)1 (Man)3 (EtN)3 (P)3. Phosphatidylethanolamine + G13044 <=> 1,2-Diacyl-sn-glycerol + G13152 (R12702, EC 2.7.-.-). Catalysed by GPI ethanolamine phosphate transferase 2/3 subunit F: 115106340, 115144564; ethanolamine phosphate transferase 2 subunit G: 115129571, 115130837.

Further reactions:
- (GlcN)1 (Ino(acyl)-P)1 (Man)4 (EtN)1 (P)1 + Phosphatidylethanolamine => (GlcN)1 (Ino(acyl)-P)1 (Man)4 (EtN)2 (P)2. Phosphatidylethanolamine + G00140 <=> 1,2-Diacyl-sn-glycerol + G00141 (R05923, EC 2.7.-.-). Catalysed by GPI ethanolamine phosphate transferase 2/3 subunit F: 115106340, 115144564; GPI ethanolamine phosphate transferase 3 subunit O: pigo.
- (GlcN)1 (Ino(acyl)-P)1 (Man)4 (EtN)2 (P)2 + Phosphatidylethanolamine => (GlcN)1 (Ino(acyl)-P)1 (Man)4 (EtN)3 (P)3. Phosphatidylethanolamine + G00141 <=> 1,2-Diacyl-sn-glycerol + G00151 (R05924, EC 2.7.-.-). Catalysed by GPI ethanolamine phosphate transferase 2/3 subunit F: 115106340, 115144564; ethanolamine phosphate transferase 2 subunit G: 115129571, 115130837.
- C22972 => Hexadecanoic acid + C22966. C22972 + H2O <=> C22966 + Hexadecanoic acid (R12687, EC 3.-.-.-). Catalysed by GPI inositol-deacylase: pgap1.
- C22966 => C22967. C22966 + H2O <=> C22967 + Unsaturated fatty acid (R13395, EC 3.1.1.-). Catalysed by post-GPI attachment to proteins factor 3: pgap3.
- (GlcN)1 (Man)3 (EtN)2 (P)2 (protein)1 (Ino-P)1 => (GalNAc)1 (GlcN)1 (Man)3 (EtN)2 (P)2 (protein)1 (Ino-P)1. UDP-N-acetyl-D-galactosamine + G13046 <=> UDP + G13350 (R13390). Catalysed by post-GPI attachment to proteins factor 4: pgap4 (115142663).
- (GalNAc)1 (GlcN)1 (Man)3 (EtN)2 (P)2 (protein)1 (Ino-P)1 => (Gal)1 (GalNAc)1 (GlcN)1 (Man)3 (EtN)2 (P)2 (protein)1 (Ino-P)1. UDP-D-galactose + G13350 <=> UDP + G13351 (R13391, EC 2.4.1.62). Catalysed by ganglioside galactosyltransferase: b3galt4 (115101626), 115131850.

Other genes on the map:
- 115102619: GPI-anchor transamidase subunit T [K05292]
- gpaa1 (115114534): glycosylphosphatidylinositol anchor attachment 1 protein [K05289]
- pigs (115121486): LOW QUALITY PROTEIN: GPI transamidase component PIG-S [K05291]
- pigu (115135021): phosphatidylinositol glycan anchor biosynthesis class U protein [K05293]

Compounds on the reference map, across all species:
Palmitoyl-CoA; Hexadecanoic acid; Ethanolamine phosphate; Phosphatidylethanolamine; Stearoyl-CoA; 1-Phosphatidyl-D-myo-inositol; Cerotoyl-CoA; C22963; C22964; C22965; C22966; C22967; C22968; C22970; C22971; C22972; (GlcN)1 (Ino(acyl)-P)1 (Man)4 (EtN)1 (P)1; (GlcN)1 (Ino(acyl)-P)1 (Man)4 (EtN)2 (P)2; (GlcN)1 (Ino(acyl)-P)1 (Man)4 (EtN)3 (P)3 (protein)1; (GlcNAc)1 (Ino-P)1; (GlcN)1 (Ino-P)1; (GlcN)1 (Ino(acyl)-P)1; (GlcN)1 (Ino(acyl)-P)1 (Man)1; (GlcN)1 (Ino(acyl)-P)1 (Man)2 (EtN)1 (P)1; (GlcN)1 (Ino(acyl)-P)1 (Man)3 (EtN)1 (P)1; (GlcN)1 (Ino(acyl)-P)1 (Man)4 (EtN)3 (P)3; UDP-N-acetyl-D-glucosamine; Dolichyl phosphate D-mannose; 6-(alpha-D-glucosaminyl)-1D-myo-inositol; (GlcN)1 (Ino(acyl)-P)1 (Man)3 (EtN)2 (P)2; (GlcN)1 (Man)3 (EtN)2 (P)2 (protein)1 (Ino-P)1; (GlcN)1 (Ino(acyl)-P)1 (Man)2; (GlcN)1 (Ino(acyl)-P)1 (Man)3 (EtN)3 (P)3 (protein)1; (GlcN)1 (Man)3 (EtN)3 (P)3 (protein)1 (Ino-P)1; (GlcN)1 (Ino(acyl)-P)1 (Man)3 (EtN)3 (P)3; (GalNAc)1 (GlcN)1 (Man)3 (EtN)2 (P)2 (protein)1 (Ino-P)1; (Gal)1 (GalNAc)1 (GlcN)1 (Man)3 (EtN)2 (P)2 (protein)1 (Ino-P)1; (Gal)1 (GalNAc)1 (GlcN)1 (Man)3 (Neu5Ac)1 (EtN)2 (P)2 (protein)1 (Ino-P)1; (GlcN)1 (Man)4 (EtN)3 (P)3 (protein)1 (Ino-P)1; (GlcN)1 (Man)4 (EtN)3 (P)3 (protein)1 (Cer)1 (Ino-P)1; (GlcN)1 (Man)4 (EtN)2 (P)2 (protein)1 (Cer)1 (Ino-P)1; (GlcN)1 (Man)4 (EtN)1 (P)1 (protein)1 (Cer)1 (Ino-P)1; (GlcN)1 (Man)5 (EtN)1 (P)1 (protein)1 (Cer)1 (Ino-P)1; (GlcN)1 (Man)4 (EtN)2 (P)2 (protein)1 (Ino-P)1; (GlcN)1 (Man)4 (EtN)1 (P)1 (protein)1 (Ino-P)1

Modules complete in this genome:
- GPI-anchor remodeling (M00983)

Related pathways:
- N-Glycan biosynthesis; Glycerophospholipid metabolism
